Organism: Candidatus Sodalis pierantonii str. SOPE. Proteins placed by automatic annotation (unreviewed entries).

Sub-pathway: menaquinol from 1,4-dihydroxy-2-naphthoate
Step 2 of 2: demethylmenaquinone methyltransferase (EC 2.1.1.163); 2-methoxy-6-polyprenyl-1,4-benzoquinol methylase (EC 2.1.1.201). Genes: ubiE (SOPEG_3619, W0HQN7)
  a 2-demethylmenaquinol + S-adenosyl-L-methionine = a menaquinol + S-adenosyl-L-homocysteine + H(+) [RHEA:42640]
  a 2-methoxy-6-(all-trans-polyprenyl)benzene-1,4-diol + S-adenosyl-L-methionine = a 5-methoxy-2-methyl-3-(all-trans-polyprenyl)benzene-1,4-diol + S-adenosyl-L-homocysteine + H(+) [RHEA:28286]

Pathway: menaquinone biosynthesis (quinol/quinone metabolism) in Candidatus Sodalis pierantonii str. SOPE.
